Peptidoglycan biosynthesis in Robiginitalea myxolifaciens

Class: Cell wall biogenesis. Proteins placed by automatic annotation (unreviewed entries).

Member: D-alanine--D-alanine ligase (EC 6.3.2.4). Genes: ddl (SAMN04490243_0348, A0A1I6FPF0)
  2 D-alanine + ATP = D-alanyl-D-alanine + ADP + phosphate + H(+) [RHEA:11224]
Member: UDP-N-acetylmuramate dehydrogenase (EC 1.3.1.98). Genes: murB (SAMN04490243_0372, A0A1I6FPG1)
  UDP-N-acetyl-alpha-D-muramate + NADP(+) = UDP-N-acetyl-3-O-(1-carboxyvinyl)-alpha-D-glucosamine + NADPH + H(+) [RHEA:12248]
Member: glutamate racemase (EC 5.1.1.3). Genes: murI (SAMN04490243_0545, A0A1I6FS78)
  L-glutamate = D-glutamate [RHEA:12813]
Member: UDP-N-acetylmuramoyl-L-alanine--D-glutamate ligase (EC 6.3.2.9). Genes: murD (SAMN04490243_0476, A0A1I6FR00)
  UDP-N-acetyl-alpha-D-muramoyl-L-alanine + D-glutamate + ATP = UDP-N-acetyl-alpha-D-muramoyl-L-alanyl-D-glutamate + ADP + phosphate + H(+) [RHEA:16429]
Member: UDP-N-acetylglucosamine 1-carboxyvinyltransferase (EC 2.5.1.7). Genes: murA (SAMN04490243_2043, A0A1I6H170)
  phosphoenolpyruvate + UDP-N-acetyl-alpha-D-glucosamine = UDP-N-acetyl-3-O-(1-carboxyvinyl)-alpha-D-glucosamine + phosphate [RHEA:18681]
Member: UDP-N-acetylmuramate--L-alanine ligase (EC 6.3.2.8). Genes: murC (SAMN04490243_0473, A0A1I6FR06)
  UDP-N-acetyl-alpha-D-muramate + L-alanine + ATP = UDP-N-acetyl-alpha-D-muramoyl-L-alanine + ADP + phosphate + H(+) [RHEA:23372]
Member: UDP-N-acetylmuramoyl-L-alanyl-D-glutamate--2,6-diaminopimelate ligase (EC 6.3.2.13). Genes: murE (SAMN04490243_0478, A0A1I6FR23)
  UDP-N-acetyl-alpha-D-muramoyl-L-alanyl-D-glutamate + meso-2,6-diaminopimelate + ATP = UDP-N-acetyl-alpha-D-muramoyl-L-alanyl-gamma-D-glutamyl-meso-2,6-diaminopimelate + ADP + phosphate + H(+) [RHEA:23676]
Member: UDP-N-acetylmuramoyl-tripeptide--D-alanyl-D-alanine ligase (EC 6.3.2.10). Genes: murF (SAMN04490243_2812, A0A1I6HJ99)
  D-alanyl-D-alanine + UDP-N-acetyl-alpha-D-muramoyl-L-alanyl-gamma-D-glutamyl-meso-2,6-diaminopimelate + ATP = UDP-N-acetyl-alpha-D-muramoyl-L-alanyl-gamma-D-glutamyl-meso-2,6-diaminopimeloyl-D-alanyl-D-alanine + ADP + phosphate + H(+) [RHEA:28374]
Member: phospho-N-acetylmuramoyl-pentapeptide-transferase (EC 2.7.8.13). Genes: mraY (SAMN04490243_0477, A0A1I6FR53)
  UDP-N-acetyl-alpha-D-muramoyl-L-alanyl-gamma-D-glutamyl-meso-2,6-diaminopimeloyl-D-alanyl-D-alanine + di-trans,octa-cis-undecaprenyl phosphate = di-trans,octa-cis-undecaprenyl diphospho-N-acetyl-alpha-D-muramoyl-L-alanyl-D-glutamyl-meso-2,6-diaminopimeloyl-D-alanyl-D-alanine + UMP [RHEA:28386]
Member: undecaprenyldiphospho-muramoylpentapeptide beta-N-acetylglucosaminyltransferase (EC 2.4.1.227). Genes: murG (SAMN04490243_0474, A0A1I6FQY3)
  di-trans,octa-cis-undecaprenyl diphospho-N-acetyl-alpha-D-muramoyl-L-alanyl-D-glutamyl-meso-2,6-diaminopimeloyl-D-alanyl-D-alanine + UDP-N-acetyl-alpha-D-glucosamine = di-trans,octa-cis-undecaprenyl diphospho-[N-acetyl-alpha-D-glucosaminyl-(1->4)]-N-acetyl-alpha-D-muramoyl-L-alanyl-D-glutamyl-meso-2,6-diaminopimeloyl-D-alanyl-D-alanine + UDP + H(+) [RHEA:31227]
